Pyruvate metabolism in Rhodoblastus acidophilus DSM 137
Subsystem of EMBL GEMs Rhodoblastus acidophilus DSM 137, a genome-scale metabolic model of Rhodoblastus acidophilus DSM 137. It holds 9 reactions and 10 genes.
The model file names no subsystems; reactions are grouped by the subsystem or pathway that their identifiers have in BiGG, VMH, KEGG or MetaCyc, so a group may be only a fragment of its pathway.

- Acetate + ATP ⇌ Acetyl phosphate + ADP in the cytosol. Acetate kinase (EC 2.7.2.15), encoded by WP_088521590.1.
- Acetate + ATP + Coenzyme A → Acetyl-CoA + AMP + Diphosphate in the cytosol. Acetyl-CoA synthetase (EC 6.2.1.1), encoded by WP_088520981.1 or WP_088521008.1.
- Acetate + Succinyl-CoA ⇌ Acetyl-CoA + Succinate in the cytosol. Succinyl-CoA:acetate CoA transferase (EC 2.8.3.18), encoded by WP_088521909.1.
- Acetol + H+ + Nicotinamide adenine dinucleotide phosphate - reduced → (S)-Propane-1,2-diol + Nicotinamide adenine dinucleotide phosphate in the cytosol. Aldose reductase (acetol), no gene assigned.
- Reduced glutathione + D-Lactaldehyde + Nicotinamide adenine dinucleotide ⇌ H+ + (R)-S-Lactoylglutathione + Nicotinamide adenine dinucleotide - reduced in the cytosol. D-Lactaldehyde NAD+ oxidoreductase (glutathione-formylating), encoded by WP_088519629.1 or WP_088521974.1.
- H+ + H2O + 1.5 O2 + Phosphate + Pyruvate → Acetyl phosphate + CO2 + 2 Hydrogen peroxide in the cytosol. Pyruvate Oxidase (2), encoded by WP_088520158.1.
- H+ + Pyruvate → Acetaldehyde + CO2 in the cytosol. Pyruvate decarboxylase (EC 4.1.1.1), encoded by WP_088520291.1.
- Acetaldehyde + H+ + Nicotinamide adenine dinucleotide - reduced → Ethanol + Nicotinamide adenine dinucleotide in the cytosol. Alcohol dehydrogenase  reverse rxn  acetaldehyde   ethanol (EC 1.1.1.71), encoded by WP_088519196.1 or WP_088519411.1.
- Ethanol + Nicotinamide adenine dinucleotide ⇌ Acetaldehyde + H+ + Nicotinamide adenine dinucleotide - reduced in the cytosol. Alcohol dehydrogenase (ethanol) (EC 1.1.1.71), encoded by WP_088519196.1 or WP_088519411.1 or WP_088519629.1.